L-isoleucine biosynthesis in Acholeplasma laidlawii PG-8A

Class: Amino-acid biosynthesis. Proteins placed by automatic annotation (unreviewed entries).

Sub-pathway: L-isoleucine from 2-oxobutanoate
Step 4 of 4: branched-chain-amino-acid transaminase (EC 2.6.1.42). Genes: ilvE (ACL_1151, A9NHC0)
  L-leucine + 2-oxoglutarate = 4-methyl-2-oxopentanoate + L-glutamate [RHEA:18321]
  L-valine + 2-oxoglutarate = 3-methyl-2-oxobutanoate + L-glutamate [RHEA:24813]
  L-isoleucine + 2-oxoglutarate = (S)-3-methyl-2-oxopentanoate + L-glutamate [RHEA:24801]
